Protoporphyrin-IX biosynthesis in Mastigocoleus testarum BC008

Class: Porphyrin-containing compound metabolism. Proteins placed by automatic annotation (unreviewed entries).

Sub-pathway: 5-aminolevulinate from L-glutamyl-tRNA(Glu)
Step 1 of 2: glutamyl-tRNA reductase (EC 1.2.1.70). Genes: hemA (BC008_37245, A0A0V7ZC50)
  (S)-4-amino-5-oxopentanoate + tRNA(Glu) + NADP(+) = L-glutamyl-tRNA(Glu) + NADPH + H(+) [RHEA:12344]
Step 2 of 2: glutamate-1-semialdehyde 2,1-aminomutase (EC 5.4.3.8). Genes: hemL (BC008_31205, A0A0V7ZTB5)
  (S)-4-amino-5-oxopentanoate = 5-aminolevulinate [RHEA:14265]

Sub-pathway: coproporphyrinogen-III from 5-aminolevulinate
Step 1 of 4: porphobilinogen synthase (EC 4.2.1.24). Genes: BC008_31710 (A0A0V7ZW17), BC008_35400 (A0A0V7ZYH3)
  2 5-aminolevulinate = porphobilinogen + 2 H2O + H(+) [RHEA:24064]
Step 4 of 4: uroporphyrinogen decarboxylase (EC 4.1.1.37). Genes: hemE (BC008_22760, A0A0V7ZN24), hemE (BC008_35410, A0A0V7ZXV0)
  uroporphyrinogen III + 4 H(+) = coproporphyrinogen III + 4 CO2 [RHEA:19865]

Sub-pathway: protoporphyrinogen-IX from coproporphyrinogen-III (AdoMet route)
Step 1 of 1: coproporphyrinogen dehydrogenase (EC 1.3.98.3). Genes: BC008_26940 (A0A0V7ZQW3)
  coproporphyrinogen III + 2 S-adenosyl-L-methionine = protoporphyrinogen IX + 2 5'-deoxyadenosine + 2 L-methionine + 2 CO2 [RHEA:15425]

Sub-pathway: protoporphyrinogen-IX from coproporphyrinogen-III (O2 route)
Step 1 of 1: coproporphyrinogen oxidase (EC 1.3.3.3). Genes: hemF (BC008_34815, A0A0V7ZWW2), hemF (BC008_35395, A0A0V7ZY62)
  coproporphyrinogen III + O2 + 2 H(+) = protoporphyrinogen IX + 2 CO2 + 2 H2O [RHEA:18257]

Sub-pathway: protoporphyrin-IX from protoporphyrinogen-IX
Step 1 of 1. Genes: BC008_19840 (A0A0V7ZKQ1)
  protoporphyrinogen IX + 3 A = protoporphyrin IX + 3 AH2 [RHEA:62000]
